One subsystem of EMBL GEMs Legionella longbeachae NSW150, a genome-scale metabolic model of Legionella longbeachae NSW150: 124 reactions and 17 genes.
The model file names no subsystems; reactions are grouped by the subsystem or pathway that their identifiers have in BiGG, VMH, KEGG or MetaCyc, so a group may be only a fragment of its pathway.

reaction | equation | compartment | EC | gene rule | PMID
Acyl-(acyl carrier protein):phosphate acyltransferase (C12:0) | Dodecanoyl-ACP (n-C12:0ACP) + H+ + Phosphate → Acyl carrier protein + Dodecanoly-phosphate (n-C12:0) | cytosol | - | acpP and plsX | -
Acyl-phosphate:glycerol-3-phosphate acyltransferase (C12:0) | Dodecanoly-phosphate (n-C12:0) + Glycerol 3-phosphate → 1-dodecanoyl-sn-glycerol 3-phosphate + H+ + Phosphate | cytosol | - | plsY | -
1-tetradecanoyl-sn-glycerol 3-phosphate O-acyltransferase (n-C12:0) | 1-dodecanoyl-sn-glycerol 3-phosphate + Dodecanoyl-ACP (n-C12:0ACP) → Acyl carrier protein + 1,2-didodecanoyl-sn-glycerol 3-phosphate | cytosol | 2.3.1.51 | LLO_RS02135 | -
CDP-diacylglycerol synthetase (n-C12:0) | CTP + H+ + 1,2-didodecanoyl-sn-glycerol 3-phosphate → CDP-1,2-didodecanoylglycerol + Diphosphate | cytosol | 2.7.7.41 | LLO_RS13645 | -
Phosphatidylglycerol synthase (n-C12:0) | CDP-1,2-didodecanoylglycerol + Glycerol 3-phosphate → CMP + H+ + Phosphatidylglycerophosphate (didodecanoyl, n-C12:0) | cytosol | 2.7.8.5 | pgsA or LLO_RS01375 | -
Phosphatidylserine syntase (n-C12:0) | CDP-1,2-didodecanoylglycerol + L-Serine → CMP + H+ + Phosphatidylserine (didodecanoyl, n-C12:0) | cytosol | 2.7.8.8 | pssA | -
Phosphatidylserine decarboxylase (n-C12:0) | H+ + Phosphatidylserine (didodecanoyl, n-C12:0) → CO2 + Phosphatidylethanolamine (didodecanoyl, n-C12:0) | cytosol | 4.1.1.65 | asd | -
Acylphosphatase (C12:0) | Dodecanoly-phosphate (n-C12:0) + H2O → Dodecanoate (n-C12:0) + 2 H+ + Phosphate | cytosol | - | LLO_RS05280 | -
2-acyl-glycerophospho-ethanolamine acyltransferase (n-C12:0) | 2-Acyl-sn-glycero-3-phosphoethanolamine (n-C12:0) + ATP + Dodecanoate (n-C12:0) → AMP + Phosphatidylethanolamine (didodecanoyl, n-C12:0) + Diphosphate | cytosol | - | LLO_RS06770 or LLO_RS13840 | -
2-acyl-glycerophospho-glycerol acyltransferase (n-C12:0) | 2-Acyl-sn-glycero-3-phosphoglycerol (n-C12:0) + ATP + Dodecanoate (n-C12:0) → AMP + Phosphatidylglycerol (didodecanoyl, n-C12:0) + Diphosphate | cytosol | - | LLO_RS06770 or LLO_RS13840 | -
Acyl-(acyl carrier protein):phosphate acyltransferase (C14:0) | H+ + Myristoyl-ACP (n-C14:0ACP) + Phosphate → Acyl carrier protein + Tetradecanoyl-phosphate (n-C14:0) | cytosol | - | acpP and plsX | -
Acyl-phosphate:glycerol-3-phosphate acyltransferase (C14:0) | Glycerol 3-phosphate + Tetradecanoyl-phosphate (n-C14:0) → 1-tetradecanoyl-sn-glycerol 3-phosphate + H+ + Phosphate | cytosol | - | plsY | -
1-tetradecanoyl-sn-glycerol 3-phosphate O-acyltransferase (n-C14:0) | 1-tetradecanoyl-sn-glycerol 3-phosphate + Myristoyl-ACP (n-C14:0ACP) → Acyl carrier protein + 1,2-ditetradecanoyl-sn-glycerol 3-phosphate | cytosol | 2.3.1.51 | LLO_RS02135 | -
CDP-diacylglycerol synthetase (n-C14:0) | CTP + H+ + 1,2-ditetradecanoyl-sn-glycerol 3-phosphate → CDP-1,2-ditetradecanoylglycerol + Diphosphate | cytosol | 2.7.7.41 | LLO_RS13645 | -
Phosphatidylglycerol synthase (n-C14:0) | CDP-1,2-ditetradecanoylglycerol + Glycerol 3-phosphate → CMP + H+ + Phosphatidylglycerophosphate (ditetradecanoyl, n-C14:0) | cytosol | - | LLO_RS01375 | -
Acylphosphatase (C14:0) | H2O + Tetradecanoyl-phosphate (n-C14:0) → 2 H+ + Phosphate + Tetradecanoate (n-C14:0) | cytosol | - | LLO_RS05280 | -
2-acyl-glycerophospho-ethanolamine acyltransferase (n-C14:0) | 2-Acyl-sn-glycero-3-phosphoethanolamine (n-C14:0) + ATP + Tetradecanoate (n-C14:0) → AMP + Phosphatidylethanolamine (ditetradecanoyl, n-C14:0) + Diphosphate | cytosol | - | LLO_RS06770 or LLO_RS13840 | -
2-acyl-glycerophospho-glycerol acyltransferase (n-C14:0) | 2-Acyl-sn-glycero-3-phosphoglycerol (n-C14:0) + ATP + Tetradecanoate (n-C14:0) → AMP + Phosphatidylglycerol (ditetradecanoyl, n-C14:0) + Diphosphate | cytosol | - | LLO_RS06770 or LLO_RS13840 | -
Acyl-(acyl carrier protein):phosphate acyltransferase (C14:1) | H+ + Phosphate + Cis-tetradec-7-enoyl-[acyl-carrier protein] (n-C14:1) → Acyl carrier protein + Tetradecanoyl-phosphate (n-C14:1) | cytosol | - | acpP and plsX | -
Acyl-phosphate:glycerol-3-phosphate acyltransferase (C14:1) | Glycerol 3-phosphate + Tetradecanoyl-phosphate (n-C14:1) → 1-tetradec-7-enoyl-sn-glycerol 3-phosphate + H+ + Phosphate | cytosol | - | plsY | -
1-tetradec-7-enoyl-sn-glycerol 3-phosphate O-acyltransferase (n-C14:1) | 1-tetradec-7-enoyl-sn-glycerol 3-phosphate + Cis-tetradec-7-enoyl-[acyl-carrier protein] (n-C14:1) → Acyl carrier protein + 1,2-ditetradec-7-enoyl-sn-glycerol 3-phosphate | cytosol | 2.3.1.51 | LLO_RS02135 | -
CDP-diacylglycerol synthetase (n-C14:1) | CTP + H+ + 1,2-ditetradec-7-enoyl-sn-glycerol 3-phosphate → CDP-1,2-ditetradec-7-enoylglycerol + Diphosphate | cytosol | 2.7.7.41 | LLO_RS13645 | -
Phosphatidylglycerol synthase (n-C14:1) | CDP-1,2-ditetradec-7-enoylglycerol + Glycerol 3-phosphate → CMP + H+ + Phosphatidylglycerophosphate (ditetradec-7-enoyl, n-C14:1) | cytosol | - | LLO_RS01375 | -
Acylphosphatase (C14:1) | H2O + Tetradecanoyl-phosphate (n-C14:1) → 2 H+ + Phosphate + Tetradecenoate (n-C14:1) | cytosol | - | LLO_RS05280 | -
2-acyl-glycerophospho-ethanolamine acyltransferase (n-C14:1) | 2-Acyl-sn-glycero-3-phosphoethanolamine (n-C14:1) + ATP + Tetradecenoate (n-C14:1) → AMP + Phosphatidylethanolamine (ditetradec-7-enoyl, n-C14:1) + Diphosphate | cytosol | - | LLO_RS06770 or LLO_RS13840 | -
2-acyl-glycerophospho-glycerol acyltransferase (n-C14:1) | 2-Acyl-sn-glycero-3-phosphoglycerol (n-C14:1) + ATP + Tetradecenoate (n-C14:1) → AMP + Phosphatidylglycerol (ditetradec-7-enoyl, n-C14:1) + Diphosphate | cytosol | - | LLO_RS06770 or LLO_RS13840 | -
Acyl-(acyl carrier protein):phosphate acyltransferase (C16:0) | H+ + Palmitoyl-ACP (n-C16:0ACP) + Phosphate → Acyl carrier protein + Hexadecanoyl-phosphate (n-C16:0) | cytosol | - | acpP and plsX | -
Acyl-phosphate:glycerol-3-phosphate acyltransferase (C16:0) | Glycerol 3-phosphate + Hexadecanoyl-phosphate (n-C16:0) → 1-hexadecanoyl-sn-glycerol 3-phosphate + H+ + Phosphate | cytosol | - | plsY | -
1-hexadecanoyl-sn-glycerol 3-phosphate O-acyltransferase (n-C16:0) | 1-hexadecanoyl-sn-glycerol 3-phosphate + Palmitoyl-ACP (n-C16:0ACP) → Acyl carrier protein + 1,2-dihexadecanoyl-sn-glycerol 3-phosphate | cytosol | 2.3.1.51 | LLO_RS02135 | -
CDP-diacylglycerol synthetase (n-C16:0) | CTP + H+ + 1,2-dihexadecanoyl-sn-glycerol 3-phosphate → CDP-1,2-dihexadecanoylglycerol + Diphosphate | cytosol | 2.7.7.41 | LLO_RS13645 | -
Phosphatidylglycerol synthase (n-C16:0) | CDP-1,2-dihexadecanoylglycerol + Glycerol 3-phosphate → CMP + H+ + Phosphatidylglycerophosphate (dihexadecanoyl, n-C16:0) | cytosol | 2.7.8.5 | pgsA or LLO_RS01375 | -
Phosphatidylserine syntase (n-C16:0) | CDP-1,2-dihexadecanoylglycerol + L-Serine → CMP + H+ + Phosphatidylserine (dihexadecanoyl, n-C16:0) | cytosol | 2.7.8.8 | pssA | -
Phosphatidylserine decarboxylase (n-C16:0) | H+ + Phosphatidylserine (dihexadecanoyl, n-C16:0) → CO2 + Phosphatidylethanolamine (dihexadecanoyl, n-C16:0) | cytosol | 4.1.1.65 | asd | -
Acylphosphatase (C16:0) | H2O + Hexadecanoyl-phosphate (n-C16:0) → 2 H+ + Hexadecanoate (n-C16:0) + Phosphate | cytosol | - | LLO_RS05280 | -
2-acyl-glycerophospho-ethanolamine acyltransferase (n-C16:0) | 2-Acyl-sn-glycero-3-phosphoethanolamine (n-C16:0) + ATP + Hexadecanoate (n-C16:0) → AMP + Phosphatidylethanolamine (dihexadecanoyl, n-C16:0) + Diphosphate | cytosol | 2.3.1.40 | LLO_RS06770 or LLO_RS13840 | -
2-acyl-glycerophospho-glycerol acyltransferase (n-C16:0) | 2-Acyl-sn-glycero-3-phosphoglycerol (n-C16:0) + ATP + Hexadecanoate (n-C16:0) → AMP + Phosphatidylglycerol (dihexadecanoyl, n-C16:0) + Diphosphate | cytosol | - | LLO_RS06770 or LLO_RS13840 | -
Acyl-(acyl carrier protein):phosphate acyltransferase (C16:1) | H+ + Cis-hexadec-9-enoyl-[acyl-carrier protein] (n-C16:1) + Phosphate → Acyl carrier protein + Hexadecanoyl-phosphate (n-C16:1) | cytosol | - | acpP and plsX | -
Acyl-phosphate:glycerol-3-phosphate acyltransferase (C16:1) | Glycerol 3-phosphate + Hexadecanoyl-phosphate (n-C16:1) → 1-hexadec-9-enoyl-sn-glycerol 3-phosphate + H+ + Phosphate | cytosol | - | plsY | -
1-hexadec-7-enoyl-sn-glycerol 3-phosphate O-acyltransferase (n-C16:1) | 1-hexadec-9-enoyl-sn-glycerol 3-phosphate + Cis-hexadec-9-enoyl-[acyl-carrier protein] (n-C16:1) → Acyl carrier protein + 1,2-dihexadec-9-enoyl-sn-glycerol 3-phosphate | cytosol | 2.3.1.51 | LLO_RS02135 | -
CDP-diacylglycerol synthetase (n-C16:1) | CTP + H+ + 1,2-dihexadec-9-enoyl-sn-glycerol 3-phosphate → CDP-1,2-dihexadec-9-enoylglycerol + Diphosphate | cytosol | 2.7.7.41 | LLO_RS13645 | -
Phosphatidylglycerol synthase (n-C16:1) | CDP-1,2-dihexadec-9-enoylglycerol + Glycerol 3-phosphate → CMP + H+ + Phosphatidylglycerophosphate (dihexadec-9-enoyl, n-C16:1) | cytosol | 2.7.8.5 | pgsA or LLO_RS01375 | -
Phosphatidylserine syntase (n-C16:1) | CDP-1,2-dihexadec-9-enoylglycerol + L-Serine → CMP + H+ + Phosphatidylserine (dihexadec-9-enoyl, n-C16:1) | cytosol | 2.7.8.8 | pssA | -
Phosphatidylserine decarboxylase (n-C16:1) | H+ + Phosphatidylserine (dihexadec-9-enoyl, n-C16:1) → CO2 + Phosphatidylethanolamine (dihexadec-9enoyl, n-C16:1) | cytosol | 4.1.1.65 | asd | -
Acylphosphatase (C16:1) | H2O + Hexadecanoyl-phosphate (n-C16:1) → 2 H+ + Hexadecenoate (n-C16:1) + Phosphate | cytosol | - | LLO_RS05280 | -
2-acyl-glycerophospho-ethanolamine acyltransferase (n-C16:1) | 2-Acyl-sn-glycero-3-phosphoethanolamine (n-C16:1) + ATP + Hexadecenoate (n-C16:1) → AMP + Phosphatidylethanolamine (dihexadec-9enoyl, n-C16:1) + Diphosphate | cytosol | - | LLO_RS06770 or LLO_RS13840 | -
2-acyl-glycerophospho-glycerol acyltransferase (n-C16:1) | 2-Acyl-sn-glycero-3-phosphoglycerol (n-C16:1) + ATP + Hexadecenoate (n-C16:1) → AMP + Phosphatidylglycerol (dihexadec-9-enoyl, n-C16:1) + Diphosphate | cytosol | - | LLO_RS06770 or LLO_RS13840 | -
Acyl-(acyl carrier protein):phosphate acyltransferase (C18:0) | H+ + Octadecanoyl-ACP (n-C18:0ACP) + Phosphate → Acyl carrier protein + Octadecanoyl-phosphate (n-C18:0) | cytosol | - | acpP and plsX | -
Acyl-phosphate:glycerol-3-phosphate acyltransferase (C18:0) | Glycerol 3-phosphate + Octadecanoyl-phosphate (n-C18:0) → 1-octadecanoyl-sn-glycerol 3-phosphate + H+ + Phosphate | cytosol | - | plsY | -
1-octadecanoyl-sn-glycerol 3-phosphate O-acyltransferase (n-C18:0) | 1-octadecanoyl-sn-glycerol 3-phosphate + Octadecanoyl-ACP (n-C18:0ACP) → Acyl carrier protein + 1,2-dioctadecanoyl-sn-glycerol 3-phosphate | cytosol | 2.3.1.51 | LLO_RS02135 | -
CDP-diacylglycerol synthetase (n-C18:0) | CTP + H+ + 1,2-dioctadecanoyl-sn-glycerol 3-phosphate → CDP-1,2-dioctadecanoylglycerol + Diphosphate | cytosol | 2.7.7.41 | LLO_RS13645 | -
Phosphatidylglycerol synthase (n-C18:0) | CDP-1,2-dioctadecanoylglycerol + Glycerol 3-phosphate → CMP + H+ + Phosphatidylglycerophosphate (dioctadecanoyl, n-C18:0) | cytosol | 2.7.8.5 | pgsA or LLO_RS01375 | -
Phosphatidylserine syntase (n-C18:0) | CDP-1,2-dioctadecanoylglycerol + L-Serine → CMP + H+ + Phosphatidylserine (dioctadecanoyl, n-C18:0) | cytosol | 2.7.8.8 | pssA | -
Phosphatidylserine decarboxylase (n-C18:0) | H+ + Phosphatidylserine (dioctadecanoyl, n-C18:0) → CO2 + Phosphatidylethanolamine (dioctadecanoyl, n-C18:0) | cytosol | 4.1.1.65 | asd | -
Acylphosphatase (C18:0) | H2O + Octadecanoyl-phosphate (n-C18:0) → 2 H+ + Octadecanoate (n-C18:0) + Phosphate | cytosol | - | LLO_RS05280 | -
2-acyl-glycerophospho-ethanolamine acyltransferase (n-C18:0) | 2-Acyl-sn-glycero-3-phosphoethanolamine (n-C18:0) + ATP + Octadecanoate (n-C18:0) → AMP + Phosphatidylethanolamine (dioctadecanoyl, n-C18:0) + Diphosphate | cytosol | 2.3.1.40 | LLO_RS06770 or LLO_RS13840 | -
2-acyl-glycerophospho-glycerol acyltransferase (n-C18:0) | 2-Acyl-sn-glycero-3-phosphoglycerol (n-C18:0) + ATP + Octadecanoate (n-C18:0) → AMP + Phosphatidylglycerol (dioctadecanoyl, n-C18:0) + Diphosphate | cytosol | - | LLO_RS06770 or LLO_RS13840 | -
Acyl-(acyl carrier protein):phosphate acyltransferase (C18:1) | H+ + Cis-octadec-11-enoyl-[acyl-carrier protein] (n-C18:1) + Phosphate → Acyl carrier protein + Octadecanoyl-phosphate (n-C18:1) | cytosol | - | acpP and plsX | -
Acyl-phosphate:glycerol-3-phosphate acyltransferase (C18:1) | Glycerol 3-phosphate + Octadecanoyl-phosphate (n-C18:1) → 1-octadec-11-enoyl-sn-glycerol 3-phosphate + H+ + Phosphate | cytosol | - | plsY | -
1-octadec-7-enoyl-sn-glycerol 3-phosphate O-acyltransferase (n-C18:1) | 1-octadec-11-enoyl-sn-glycerol 3-phosphate + Cis-octadec-11-enoyl-[acyl-carrier protein] (n-C18:1) → Acyl carrier protein + 1,2-dioctadec-11-enoyl-sn-glycerol 3-phosphate | cytosol | 2.3.1.51 | LLO_RS02135 | -
CDP-diacylglycerol synthetase (n-C18:1) | CTP + H+ + 1,2-dioctadec-11-enoyl-sn-glycerol 3-phosphate → CDP-1,2-dioctadec-11-enoylglycerol + Diphosphate | cytosol | 2.7.7.41 | LLO_RS13645 | -
Phosphatidylglycerol synthase (n-C18:1) | CDP-1,2-dioctadec-11-enoylglycerol + Glycerol 3-phosphate → CMP + H+ + Phosphatidylglycerophosphate (dioctadec-11-enoyl, n-C18:1) | cytosol | 2.7.8.5 | pgsA or LLO_RS01375 | -
Phosphatidylserine syntase (n-C18:1) | CDP-1,2-dioctadec-11-enoylglycerol + L-Serine → CMP + H+ + Phosphatidylserine (dioctadec-11-enoyl, n-C18:1) | cytosol | 2.7.8.8 | pssA | -
Phosphatidylserine decarboxylase (n-C18:1) | H+ + Phosphatidylserine (dioctadec-11-enoyl, n-C18:1) → CO2 + Phosphatidylethanolamine (dioctadec-11-enoyl, n-C18:1) | cytosol | 4.1.1.65 | asd | -
Acylphosphatase (C18:1) | H2O + Octadecanoyl-phosphate (n-C18:1) → 2 H+ + Octadecenoate (n-C18:1) + Phosphate | cytosol | - | LLO_RS05280 | -
2-acyl-glycerophospho-ethanolamine acyltransferase (n-C18:1) | 2-Acyl-sn-glycero-3-phosphoethanolamine (n-C18:1) + ATP + Octadecenoate (n-C18:1) → AMP + Phosphatidylethanolamine (dioctadec-11-enoyl, n-C18:1) + Diphosphate | cytosol | - | LLO_RS06770 or LLO_RS13840 | -
2-acyl-glycerophospho-glycerol acyltransferase (n-C18:1) | 2-Acyl-sn-glycero-3-phosphoglycerol (n-C18:1) + ATP + Octadecenoate (n-C18:1) → AMP + Phosphatidylglycerol (dioctadec-11-enoyl, n-C18:1) + Diphosphate | cytosol | - | LLO_RS06770 or LLO_RS13840 | -
Diacylglycerol kinase (n-C12:0) | 1,2-Diacyl-sn-glycerol (didodecanoyl, n-C12:0) + ATP → ADP + H+ + 1,2-didodecanoyl-sn-glycerol 3-phosphate | cytosol | - | LLO_RS15385 | -
Diacylglycerol kinase (n-C14:0) | 1,2-Diacyl-sn-glycerol (ditetradecanoyl, n-C14:0) + ATP → ADP + H+ + 1,2-ditetradecanoyl-sn-glycerol 3-phosphate | cytosol | - | LLO_RS15385 | -
Diacylglycerol kinase (n-C14:1) | 1,2-Diacyl-sn-glycerol (ditetradec-7-enoyl, n-C14:1) + ATP → ADP + H+ + 1,2-ditetradec-7-enoyl-sn-glycerol 3-phosphate | cytosol | - | LLO_RS15385 | -
Diacylglycerol kinase (n-C16:0) | 1,2-Diacyl-sn-glycerol (dihexadecanoyl, n-C16:0) + ATP → ADP + H+ + 1,2-dihexadecanoyl-sn-glycerol 3-phosphate | cytosol | 2.7.1.107 | LLO_RS15385 | -
Diacylglycerol kinase (n-C16:1) | 1,2-Diacyl-sn-glycerol (dihexadec-9-enoyl, n-C16:1) + ATP → ADP + H+ + 1,2-dihexadec-9-enoyl-sn-glycerol 3-phosphate | cytosol | - | LLO_RS15385 | -
Diacylglycerol kinase (n-C18:0) | 1,2-Diacyl-sn-glycerol (dioctadecanoyl, n-C18:0) + ATP → ADP + H+ + 1,2-dioctadecanoyl-sn-glycerol 3-phosphate | cytosol | - | LLO_RS15385 | -
Diacylglycerol kinase (n-C18:1) | 1,2-Diacyl-sn-glycerol (dioctadec-11-enoyl, n-C18:1) + ATP → ADP + H+ + 1,2-dioctadec-11-enoyl-sn-glycerol 3-phosphate | cytosol | - | LLO_RS15385 | -
Glycerol-3-phosphate dehydrogenase (NADP) | Dihydroxyacetone phosphate + H+ + NADPH → Glycerol 3-phosphate + NADP+ | cytosol | 1.1.1.94 | LLO_RS02980 | -
Glycerophosphodiester phosphodiesterase (Glycerophosphocholine) | Sn-Glycero-3-phosphocholine + H2O → Choline + Glycerol 3-phosphate + H+ | cytosol | 3.1.4.46 | LLO_RS17065 or ugpQ | -
Glycerophosphodiester phosphodiesterase (Glycerophosphoserine) | Glycerophosphoserine + H2O → Glycerol 3-phosphate + H+ + L-Serine | cytosol | 3.1.4.46 | LLO_RS17065 or ugpQ | -
Glycerophosphodiester phosphodiesterase (Glycerophosphoserine) | Glycerophosphoserine + H2O → Glycerol 3-phosphate + H+ + L-Serine | periplasm | 3.1.4.46 | - | -
Glycerophosphodiester phosphodiesterase (Glycerophosphoinositol) | Sn-Glycero-3-phospho-1-inositol + H2O → Glycerol 3-phosphate + H+ + Myo-Inositol | cytosol | 3.1.4.44 | LLO_RS17065 or ugpQ | -
Lysophospholipase L2 (2-acylglycerophosphoethanolamine, n-C12:0) | 2-Acyl-sn-glycero-3-phosphoethanolamine (n-C12:0) + H2O → Dodecanoate (n-C12:0) + Sn-Glycero-3-phosphoethanolamine + H+ | cytosol | - | - | -
Glycerophosphodiester phosphodiesterase (Glycerophosphoethanolamine) | Sn-Glycero-3-phosphoethanolamine + H2O → Ethanolamine + Glycerol 3-phosphate + H+ | cytosol | 3.1.4.46 | LLO_RS17065 or ugpQ | -
Lysophospholipase L2 (2-acylglycerophosphoglycerol, n-C14:0) | 2-Acyl-sn-glycero-3-phosphoglycerol (n-C14:0) + H2O → Glycerophosphoglycerol + H+ + Tetradecanoate (n-C14:0) | cytosol | - | - | -
Glycerophosphodiester phosphodiesterase (Glycerophosphoglycerol) | Glycerophosphoglycerol + H2O → Glycerol + Glycerol 3-phosphate + H+ | cytosol | 3.1.4.46 | LLO_RS17065 or ugpQ | -
Lysophospholipase L2 (2-acylglycerophosphoglycerol, n-C14:1) | 2-Acyl-sn-glycero-3-phosphoglycerol (n-C14:1) + H2O → Glycerophosphoglycerol + H+ + Tetradecenoate (n-C14:1) | cytosol | - | - | -
Phosphatidate phosphatase (periplasmic, n-C12:0) | H2O + 1,2-didodecanoyl-sn-glycerol 3-phosphate → 1,2-Diacyl-sn-glycerol (didodecanoyl, n-C12:0) + Phosphate | periplasm | - | - | -
Phosphatidate phosphatase (periplasmic, n-C14:0) | H2O + 1,2-ditetradecanoyl-sn-glycerol 3-phosphate → 1,2-Diacyl-sn-glycerol (ditetradecanoyl, n-C14:0) + Phosphate | periplasm | - | - | -
Phosphatidate phosphatase (periplasmic, n-C14:1) | H2O + 1,2-ditetradec-7-enoyl-sn-glycerol 3-phosphate → 1,2-Diacyl-sn-glycerol (ditetradec-7-enoyl, n-C14:1) + Phosphate | periplasm | - | - | -
Phosphatidate phosphatase (periplasmic, n-C16:0) | H2O + 1,2-dihexadecanoyl-sn-glycerol 3-phosphate → 1,2-Diacyl-sn-glycerol (dihexadecanoyl, n-C16:0) + Phosphate | periplasm | 3.1.3.4 | - | -
Phosphatidate phosphatase (periplasmic, n-C16:1) | H2O + 1,2-dihexadec-9-enoyl-sn-glycerol 3-phosphate → 1,2-Diacyl-sn-glycerol (dihexadec-9-enoyl, n-C16:1) + Phosphate | periplasm | - | - | -
Phosphatidate phosphatase (periplasmic, n-C18:0) | H2O + 1,2-dioctadecanoyl-sn-glycerol 3-phosphate → 1,2-Diacyl-sn-glycerol (dioctadecanoyl, n-C18:0) + Phosphate | periplasm | - | - | -
Phosphatidate phosphatase (periplasmic, n-C18:1) | H2O + 1,2-dioctadec-11-enoyl-sn-glycerol 3-phosphate → 1,2-Diacyl-sn-glycerol (dioctadec-11-enoyl, n-C18:1) + Phosphate | periplasm | - | - | -
Phosphatidylglycerol phosphate phosphatase (periplasm, n-C14:0) | H2O + Phosphatidylglycerophosphate (didodecanoyl, n-C12:0) → Phosphatidylglycerol (didodecanoyl, n-C12:0) + Phosphate | periplasm | 3.1.3.27 | LLO_RS04265 | -
Phospholipase A1 (phosphatidylglycerol, n-C12:0) (periplasm) | H2O + Phosphatidylglycerol (didodecanoyl, n-C12:0) → 2-Acyl-sn-glycero-3-phosphoglycerol (n-C12:0) + Dodecanoate (n-C12:0) + H+ | periplasm | - | - | -
Phospholipase A2 (phosphatidylglycerol, n-C12:0) (periplasm) | H2O + Phosphatidylglycerol (didodecanoyl, n-C12:0) → 1-Acyl-sn-glycero-3-phosphoglycerol (n-C12:0) + Dodecanoate (n-C12:0) + H+ | periplasm | - | - | -
Lysophospholipase L1 (2-acylglycerophosphoglycerol, n-C12:0) (periplasm) | 1-Acyl-sn-glycero-3-phosphoglycerol (n-C12:0) + H2O → Dodecanoate (n-C12:0) + Glycerophosphoglycerol + H+ | periplasm | - | - | -
Phosphatidylglycerol phosphate phosphatase (periplasm, n-C14:0) | H2O + Phosphatidylglycerophosphate (ditetradecanoyl, n-C14:0) → Phosphatidylglycerol (ditetradecanoyl, n-C14:0) + Phosphate | periplasm | - | - | -
Phospholipase A1 (phosphatidylglycerol, n-C14:0) (periplasm) | H2O + Phosphatidylglycerol (ditetradecanoyl, n-C14:0) → 2-Acyl-sn-glycero-3-phosphoglycerol (n-C14:0) + H+ + Tetradecanoate (n-C14:0) | periplasm | - | - | -
Phosphatidylglycerol phosphate phosphatase (periplasm, n-C14:1) | H2O + Phosphatidylglycerophosphate (ditetradec-7-enoyl, n-C14:1) → Phosphatidylglycerol (ditetradec-7-enoyl, n-C14:1) + Phosphate | periplasm | - | - | -
Phospholipase A1 (phosphatidylglycerol, n-C14:1) (periplasm) | H2O + Phosphatidylglycerol (ditetradec-7-enoyl, n-C14:1) → 2-Acyl-sn-glycero-3-phosphoglycerol (n-C14:1) + H+ + Tetradecenoate (n-C14:1) | periplasm | - | - | -
Phosphatidylglycerol phosphate phosphatase (periplasm, n-C16:0) | H2O + Phosphatidylglycerophosphate (dihexadecanoyl, n-C16:0) → Phosphatidylglycerol (dihexadecanoyl, n-C16:0) + Phosphate | periplasm | 3.1.3.27 | LLO_RS04265 | -
Phospholipase A1 (phosphatidylglycerol, n-C16:0) (periplasm) | H2O + Phosphatidylglycerol (dihexadecanoyl, n-C16:0) → 2-Acyl-sn-glycero-3-phosphoglycerol (n-C16:0) + H+ + Hexadecanoate (n-C16:0) | periplasm | - | - | -
Phospholipase A2 (phosphatidylglycerol, n-C16:0) (periplasm) | H2O + Phosphatidylglycerol (dihexadecanoyl, n-C16:0) → 1-Acyl-sn-glycero-3-phosphoglycerol (n-C16:0) + H+ + Hexadecanoate (n-C16:0) | periplasm | - | - | -
Lysophospholipase L1 (2-acylglycerophosphoglycerol, n-C16:0) (periplasm) | 1-Acyl-sn-glycero-3-phosphoglycerol (n-C16:0) + H2O → Glycerophosphoglycerol + H+ + Hexadecanoate (n-C16:0) | periplasm | - | - | -
Phosphatidylglycerol phosphate phosphatase (periplasm, n-C16:1) | H2O + Phosphatidylglycerophosphate (dihexadec-9-enoyl, n-C16:1) → Phosphatidylglycerol (dihexadec-9-enoyl, n-C16:1) + Phosphate | periplasm | 3.1.3.27 | LLO_RS04265 | -
Phospholipase A1 (phosphatidylglycerol, n-C16:1) (periplasm) | H2O + Phosphatidylglycerol (dihexadec-9-enoyl, n-C16:1) → 2-Acyl-sn-glycero-3-phosphoglycerol (n-C16:1) + H+ + Hexadecenoate (n-C16:1) | periplasm | - | - | -
Phospholipase A2 (phosphatidylglycerol, n-C16:1) (periplasm) | H2O + Phosphatidylglycerol (dihexadec-9-enoyl, n-C16:1) → 1-Acyl-sn-glycero-3-phosphoglycerol (n-C16:1) + H+ + Hexadecenoate (n-C16:1) | periplasm | - | - | -
Lysophospholipase L1 (2-acylglycerophosphoglycerol, n-C16:1) (periplasm) | 1-Acyl-sn-glycero-3-phosphoglycerol (n-C16:1) + H2O → Glycerophosphoglycerol + H+ + Hexadecenoate (n-C16:1) | periplasm | - | - | -
Phosphatidylglycerol phosphate phosphatase (periplasm, n-C18:0) | H2O + Phosphatidylglycerophosphate (dioctadecanoyl, n-C18:0) → Phosphatidylglycerol (dioctadecanoyl, n-C18:0) + Phosphate | periplasm | 3.1.3.27 | LLO_RS04265 | -
Phospholipase A1 (phosphatidylglycerol, n-C18:0) (periplasm) | H2O + Phosphatidylglycerol (dioctadecanoyl, n-C18:0) → 2-Acyl-sn-glycero-3-phosphoglycerol (n-C18:0) + H+ + Octadecanoate (n-C18:0) | periplasm | - | - | -
Phospholipase A2 (phosphatidylglycerol, n-C18:0) (periplasm) | H2O + Phosphatidylglycerol (dioctadecanoyl, n-C18:0) → 1-Acyl-sn-glycero-3-phosphoglycerol (n-C18:0) + H+ + Octadecanoate (n-C18:0) | periplasm | - | - | -
Lysophospholipase L1 (2-acylglycerophosphoglycerol, n-C18:0) (periplasm) | 1-Acyl-sn-glycero-3-phosphoglycerol (n-C18:0) + H2O → Glycerophosphoglycerol + H+ + Octadecanoate (n-C18:0) | periplasm | - | - | -
Phosphatidylglycerol phosphate phosphatase (periplasm, n-C18:1) | H2O + Phosphatidylglycerophosphate (dioctadec-11-enoyl, n-C18:1) → Phosphatidylglycerol (dioctadec-11-enoyl, n-C18:1) + Phosphate | periplasm | 3.1.3.27 | LLO_RS04265 | -
Phospholipase A1 (phosphatidylglycerol, n-C18:1) (periplasm) | H2O + Phosphatidylglycerol (dioctadec-11-enoyl, n-C18:1) → 2-Acyl-sn-glycero-3-phosphoglycerol (n-C18:1) + H+ + Octadecenoate (n-C18:1) | periplasm | - | - | -
Phospholipase A2 (phosphatidylglycerol, n-C18:1) (periplasm) | H2O + Phosphatidylglycerol (dioctadec-11-enoyl, n-C18:1) → 1-Acyl-sn-glycero-3-phosphoglycerol (n-C18:1) + H+ + Octadecenoate (n-C18:1) | periplasm | - | - | -
Lysophospholipase L1 (2-acylglycerophosphoglycerol, n-C18:1) (periplasm) | 1-Acyl-sn-glycero-3-phosphoglycerol (n-C18:1) + H2O → Glycerophosphoglycerol + H+ + Octadecenoate (n-C18:1) | periplasm | - | - | -
Phospholipase A1 (phosphatidylethanolamine, n-C12:0) (periplasm) | H2O + Phosphatidylethanolamine (didodecanoyl, n-C12:0) → 2-Acyl-sn-glycero-3-phosphoethanolamine (n-C12:0) + Dodecanoate (n-C12:0) + H+ | periplasm | - | - | -
Phospholipase A1 (phosphatidylethanolamine, n-C14:0) (periplasm) | H2O + Phosphatidylethanolamine (ditetradecanoyl, n-C14:0) → 2-Acyl-sn-glycero-3-phosphoethanolamine (n-C14:0) + H+ + Tetradecanoate (n-C14:0) | periplasm | - | - | -
Phospholipase A1 (phosphatidylethanolamine, n-C14:1) (periplasm) | H2O + Phosphatidylethanolamine (ditetradec-7-enoyl, n-C14:1) → 2-Acyl-sn-glycero-3-phosphoethanolamine (n-C14:1) + H+ + Tetradecenoate (n-C14:1) | periplasm | - | - | -
Phospholipase A1 (phosphatidylethanolamine, n-C16:1) (periplasm) | H2O + Phosphatidylethanolamine (dihexadec-9enoyl, n-C16:1) → 2-Acyl-sn-glycero-3-phosphoethanolamine (n-C16:1) + H+ + Hexadecenoate (n-C16:1) | periplasm | - | - | -
Phospholipase A1 (phosphatidylethanolamine, n-C18:1) (periplasm) | H2O + Phosphatidylethanolamine (dioctadec-11-enoyl, n-C18:1) → 2-Acyl-sn-glycero-3-phosphoethanolamine (n-C18:1) + H+ + Octadecenoate (n-C18:1) | periplasm | - | - | -
Phospholipase A2 (phosphatidylethanolamine, n-C16:0) (periplasm) | H2O + Phosphatidylethanolamine (dihexadecanoyl, n-C16:0) → 1-Acyl-sn-glycero-3-phosphoethanolamine (n-C16:0) + H+ + Hexadecanoate (n-C16:0) | periplasm | - | - | -
Lysophospholipase L1 (2-acylglycerophosphoethanolamine, n-C16:0) (periplasm) | 1-Acyl-sn-glycero-3-phosphoethanolamine (n-C16:0) + H2O → Sn-Glycero-3-phosphoethanolamine + H+ + Hexadecanoate (n-C16:0) | periplasm | - | - | -
Phospholipase A2 (phosphatidylethanolamine, n-C18:0) (periplasm) | H2O + Phosphatidylethanolamine (dioctadecanoyl, n-C18:0) → 1-Acyl-sn-glycero-3-phosphoethanolamine (n-C18:0) + H+ + Octadecanoate (n-C18:0) | periplasm | - | - | -
Lysophospholipase L1 (2-acylglycerophosphoethanolamine, n-C18:0) (periplasm) | 1-Acyl-sn-glycero-3-phosphoethanolamine (n-C18:0) + H2O → Sn-Glycero-3-phosphoethanolamine + H+ + Octadecanoate (n-C18:0) | periplasm | - | - | -
Sulfite reductase | 5 H+ + 3 NADH + Sulfite → 3 H2O + Hydrogen sulfide + 3 NAD+ | cytosol | - | - | -

Subsystem: Glycerophospholipid metabolism